Glutamate metabolism in Rubinisphaera brasiliensis DSM 5305
Subsystem of EMBL GEMs Rubinisphaera brasiliensis DSM 5305, a genome-scale metabolic model of Rubinisphaera brasiliensis DSM 5305. It holds 3 reactions and 5 genes.
The model file names no subsystems; reactions are grouped by the subsystem or pathway that their identifiers have in BiGG, VMH, KEGG or MetaCyc, so a group may be only a fragment of its pathway.

reaction | equation | compartment | EC | gene rule | PMID
Glutamine synthetase | ATP + L-Glutamate + Ammonium -> ADP + L-Glutamine + H+ + Phosphate | cytosol | 6.3.1.2 | WP_013627447.1 or WP_085997480.1 | -
Glutamate Decarboxylase | L-Glutamate + H+ -> 4-Aminobutanoate + CO2 | cytosol | 4.1.1.15 | WP_013627666.1 or WP_013628484.1 | -
Glutamate dehydrogenase  NAD | L-Glutamate + H2O + NAD+ -> 2-Oxoglutarate + H+ + NADH + Ammonium | cytosol | 1.4.1.4 | WP_013629084.1 | -